Glutathione metabolism in Jiangella mangrovi

Class: Sulfur metabolism. Proteins placed by automatic annotation (unreviewed entries).

Member: gamma-glutamyltransferase (EC 2.3.2.2); glutathione gamma-glutamate hydrolase (EC 3.4.19.13). Genes: HD601_004435 (A0A7W9GTP7)
  an N-terminal (5-L-glutamyl)-[peptide] + an alpha-amino acid = 5-L-glutamyl amino acid + an N-terminal L-alpha-aminoacyl-[peptide] [RHEA:23904]
  an S-substituted glutathione + H2O = an S-substituted L-cysteinylglycine + L-glutamate [RHEA:59468]
  glutathione + H2O = L-cysteinylglycine + L-glutamate [RHEA:28807]
